Organism: Paenibacillus swuensis. Proteins placed by automatic annotation (unreviewed entries).

Sub-pathway: isopentenyl diphosphate from 1-deoxy-D-xylulose 5-phosphate
Step 1 of 6: 1-deoxy-D-xylulose-5-phosphate reductoisomerase (EC 1.1.1.267). Genes: dxr (SY83_16215, A0A172TKK4)
  2-C-methyl-D-erythritol 4-phosphate + NADP(+) = 1-deoxy-D-xylulose 5-phosphate + NADPH + H(+) [RHEA:13717]
Step 2 of 6: 2-C-methyl-D-erythritol 4-phosphate cytidylyltransferase (EC 2.7.7.60). Genes: ispD (SY83_11290, A0A172TI71)
  2-C-methyl-D-erythritol 4-phosphate + CTP + H(+) = 4-CDP-2-C-methyl-D-erythritol + diphosphate [RHEA:13429]
Step 3 of 6: 4-(cytidine 5'-diphospho)-2-C-methyl-D-erythritol kinase (EC 2.7.1.148). Genes: ipk (SY83_06540, A0A172TG13)
  4-CDP-2-C-methyl-D-erythritol + ATP = 4-CDP-2-C-methyl-D-erythritol 2-phosphate + ADP + H(+) [RHEA:18437]
Step 4 of 6: 2-C-methyl-D-erythritol 2,4-cyclodiphosphate synthase (EC 4.6.1.12). Genes: ispF (SY83_11295, A0A172TIC1)
  4-CDP-2-C-methyl-D-erythritol 2-phosphate = 2-C-methyl-D-erythritol 2,4-cyclic diphosphate + CMP [RHEA:23864]
Step 5 of 6: (E)-4-hydroxy-3-methylbut-2-enyl-diphosphate synthase (flavodoxin) (EC 1.17.7.3). Genes: ispG (SY83_13690, A0A172TJF1)
  (2E)-4-hydroxy-3-methylbut-2-enyl diphosphate + oxidized [flavodoxin] + H2O + 2 H(+) = 2-C-methyl-D-erythritol 2,4-cyclic diphosphate + reduced [flavodoxin] [RHEA:43604]
Step 6 of 6: 4-hydroxy-3-methylbut-2-enyl diphosphate reductase (EC 1.17.7.4). Genes: ispH (SY83_22310, A0A172TND2)
  isopentenyl diphosphate + 2 oxidized [2Fe-2S]-[ferredoxin] + H2O = (2E)-4-hydroxy-3-methylbut-2-enyl diphosphate + 2 reduced [2Fe-2S]-[ferredoxin] + 2 H(+) [RHEA:24488]
  dimethylallyl diphosphate + 2 oxidized [2Fe-2S]-[ferredoxin] + H2O = (2E)-4-hydroxy-3-methylbut-2-enyl diphosphate + 2 reduced [2Fe-2S]-[ferredoxin] + 2 H(+) [RHEA:24825]

Pathway: isopentenyl diphosphate biosynthesis via DXP pathway (isoprenoid biosynthesis) in Paenibacillus swuensis.
